Pathway: Biotin metabolism - Desulfurobacterium thermolithotrophum
KEGG pathway dte00780
Organism: Desulfurobacterium thermolithotrophum (Prokaryotes > Bacteria > Aquificota > Desulfurobacterium)
The steps and any description are KEGG's general ones. This genome's genes are matched to them by orthology.
Only part of this genome's gene assignments is listed here.
Class: Metabolism > Metabolism of cofactors and vitamins

Biotin biosynthesis, pimeloyl-ACP/CoA => biotin (module M00123, complete in this genome):
Step 1: Pimeloyl-[acyl-carrier protein] => 8-Amino-7-oxononanoate. Pimeloyl-[acyl-carrier protein] + L-Alanine <=> 8-Amino-7-oxononanoate + Acyl-carrier protein + CO2 (R10124, EC 2.3.1.47). Catalysed by 8-amino-7-oxononanoate synthase: Dester_0518.
Step 2: New starting compound: Pimeloyl-CoA => 8-Amino-7-oxononanoate. Pimeloyl-CoA + L-Alanine <=> 8-Amino-7-oxononanoate + CoA + CO2 (R03210, EC 2.3.1.47). Catalysed by 8-amino-7-oxononanoate synthase: Dester_0518.
Step 3: 8-Amino-7-oxononanoate => 7,8-Diaminononanoate. S-Adenosyl-L-methionine + 8-Amino-7-oxononanoate <=> S-Adenosyl-4-methylthio-2-oxobutanoate + 7,8-Diaminononanoate (R03231, EC 2.6.1.62). Catalysed by adenosylmethionine---8-amino-7-oxononanoate aminotransferase: Dester_0971.
Step 4: 7,8-Diaminononanoate => Dethiobiotin. ATP + 7,8-Diaminononanoate + CO2 <=> ADP + Orthophosphate + Dethiobiotin (R03182, EC 6.3.3.3). Catalysed by dethiobiotin synthetase: Dester_1299.
Step 5: Dethiobiotin => Biotin. Dethiobiotin + Sulfur donor + 2 S-Adenosyl-L-methionine + 2 e- + 2 H+ <=> Biotin + 2 L-Methionine + 2 5'-Deoxyadenosine (R01078, EC 2.8.1.6). Catalysed by biotin synthase: Dester_0146, Dester_1067, Dester_1506.

Pimeloyl-ACP biosynthesis, BioC-BioH pathway, malonyl-ACP => pimeloyl-ACP (module M00572, partly present):
Step 1: Malonyl-[acyl-carrier protein] => Malonyl-[acp] methyl ester. S-Adenosyl-L-methionine + Malonyl-[acyl-carrier protein] <=> S-Adenosyl-L-homocysteine + Malonyl-[acp] methyl ester (R09543, EC 2.1.1.197). Catalysed by malonyl-CoA O-methyltransferase: Dester_1118.
Step 2: Malonyl-[acp] methyl ester => 3-Ketoglutaryl-[acp] methyl ester. Malonyl-[acp] methyl ester + Malonyl-[acyl-carrier protein] <=> 3-Ketoglutaryl-[acp] methyl ester + CO2 + Acyl-carrier protein (R10115, EC 2.3.1.179). Catalysed by 3-oxoacyl-[acyl-carrier-protein] synthase II: Dester_0560.
Step 3: 3-Ketoglutaryl-[acp] methyl ester => 3-Hydroxyglutaryl-[acp] methyl ester. 3-Ketoglutaryl-[acp] methyl ester + NADPH + H+ <=> 3-Hydroxyglutaryl-[acp] methyl ester + NADP+ (R10116, EC 1.1.1.100). Catalysed by 3-oxoacyl-[acyl-carrier protein] reductase: Dester_1016.
Step 4: 3-Hydroxyglutaryl-[acp] methyl ester => Enoylglutaryl-[acp] methyl ester. 3-Hydroxyglutaryl-[acp] methyl ester <=> Enoylglutaryl-[acp] methyl ester + H2O (R10117, EC 4.2.1.59). Catalysed by 3-hydroxyacyl-[acyl-carrier-protein] dehydratase: Dester_0566.
Step 5: Enoylglutaryl-[acp] methyl ester => Glutaryl-[acp] methyl ester. Reaction R10118.
Step 6: Glutaryl-[acp] methyl ester => 3-Ketopimeloyl-[acp] methyl ester. Glutaryl-[acp] methyl ester + Malonyl-[acyl-carrier protein] <=> 3-Ketopimeloyl-[acp] methyl ester + CO2 + Acyl-carrier protein (R10119, EC 2.3.1.179). Catalysed by 3-oxoacyl-[acyl-carrier-protein] synthase II: Dester_0560.
Step 7: 3-Ketopimeloyl-[acp] methyl ester => 3-Hydroxypimeloyl-[acp] methyl ester. 3-Ketopimeloyl-[acp] methyl ester + NADPH + H+ <=> 3-Hydroxypimeloyl-[acp] methyl ester + NADP+ (R10120, EC 1.1.1.100). Catalysed by 3-oxoacyl-[acyl-carrier protein] reductase: Dester_1016.
Step 8: 3-Hydroxypimeloyl-[acp] methyl ester => Enoylpimeloyl-[acp] methyl ester. 3-Hydroxypimeloyl-[acp] methyl ester <=> Enoylpimeloyl-[acp] methyl ester + H2O (R10121, EC 4.2.1.59). Catalysed by 3-hydroxyacyl-[acyl-carrier-protein] dehydratase: Dester_0566.
Step 9: Enoylpimeloyl-[acp] methyl ester => Pimeloyl-[acyl-carrier protein] methyl ester. Reaction R10122.
Step 10: Pimeloyl-[acyl-carrier protein] methyl ester => Pimeloyl-[acyl-carrier protein]. Pimeloyl-[acyl-carrier protein] methyl ester + H2O <=> Pimeloyl-[acyl-carrier protein] + Methanol (R09725, EC 3.1.1.85). Catalysed by pimeloyl-[acyl-carrier protein] methyl ester esterase: Dester_1512.

Further reactions:
Pimelate => Pimeloyl-CoA. ATP + Pimelate + CoA <=> AMP + Diphosphate + Pimeloyl-CoA (R03209, EC 6.2.1.14). Catalysed by 6-carboxyhexanoate--CoA ligase: Dester_0730.
8-Amino-7-(carboxyamino)nonanoate => Dethiobiotin. 8-Amino-7-(carboxyamino)nonanoate + ATP <=> Dethiobiotin + ADP + Orthophosphate (R12934, EC 6.3.3.3). Catalysed by dethiobiotin synthetase: Dester_1299.
Biotin => Biotinyl-5'-AMP. ATP + Biotin <=> Diphosphate + Biotinyl-5'-AMP (R01074, EC 6.3.4.15). Catalysed by BirA family transcriptional regulator, biotin operon repressor / biotin---[acetyl-CoA-carboxylase] ligase: Dester_1083.
Biotinyl-5'-AMP => Holo-[carboxylase]. Biotinyl-5'-AMP + Apo-[carboxylase] <=> AMP + Holo-[carboxylase] (R05145, EC 6.3.4.15). Catalysed by BirA family transcriptional regulator, biotin operon repressor / biotin---[acetyl-CoA-carboxylase] ligase: Dester_1083.

Modules complete in this genome:
Biotin biosynthesis, pimeloyl-ACP/CoA => biotin (M00123)
Biotin biosynthesis, BioW pathway, pimelate => pimeloyl-CoA => biotin (M00577)
